A KEGG organism pathway
Organism: Halotia branconii (Prokaryotes > Bacteria > Cyanobacteriota > Halotia)
Projected from a reference pathway through KEGG orthologs, so not all of it need apply to this organism.

Interactions and regulation (reference wiring, genes placed by orthology):
* QI031_05240 [cheA] activates QI031_04580 [cheB]/QI031_05225 [cheB]/QI031_21470 [cheBR] by phosphorylation.
* QI031_04580 [cheB]/QI031_05225 [cheB]/QI031_21470 [cheBR] activates and inhibits QI031_05230 [mcp] by demethylation.
* QI031_05230 [mcp] activates the complex of QI031_05030 [cheW]/QI031_05235 [cheW] + QI031_05240 [cheA].
* QI031_04585 [cheR]/QI031_05220 [cheR]/QI031_21470 [cheBR] activates and inhibits QI031_05230 [mcp] by methylation.

Genes:
* QI031_05230: methyl-accepting chemotaxis protein [K03406]
* QI031_05240: chemotaxis protein CheA [K03407; EC 2.7.13.3]
* QI031_05030: chemotaxis protein CheW [K03408]
* QI031_05235: chemotaxis protein CheW [K03408]
* QI031_05255: chemotaxis protein CheC [K03410]
* QI031_04580: chemotaxis protein CheB [K03412; EC 3.1.1.61, 3.5.1.44]
* QI031_05225: chemotaxis response regulator protein-glutamate methylesterase [K03412; EC 3.1.1.61, 3.5.1.44]
* QI031_21470: CheR family methyltransferase [K13924; EC 2.1.1.80, 3.1.1.61]
* QI031_04585: protein-glutamate O-methyltransferase CheR [K00575; EC 2.1.1.80]
* QI031_05220: protein-glutamate O-methyltransferase CheR [K00575; EC 2.1.1.80]

Name of this pathway: Bacterial chemotaxis - Halotia branconii
KEGG pathway hbq02030
Class: Cellular Processes > Cell motility

Chemotaxis is the process by which cells sense chemical gradients in their environment and then move towards more favorable conditions. In chemotaxis, events at the receptors control autophosphorylation of the CheA histidine kinase, and the phosphohistidine is the substrate for the response regulator CheY, which catalyzes the transfer of the phosphoryl group to a conserved aspartate. The resulting CheY-P can interact with the switch mechanism in the motor. This interaction causes a change in behavior, such as in direction or speed of rotation of flagella.
